16bestgem Pylaiella littoralis: complex N-linked glycan biosynthesis (plants)
Organism: Pylaiella littoralis
3 reactions and 4 genes.

reaction | equation | compartment | EC | gene rule | PMID
2.4.1.101-RXN | UDP-N-acetyl-α-D-glucosamine + Man5(GlcNAc)2-[protein] (isomer 5A1,2) -> H+ + Man5(GlcNAc)3-[protein] + UDP | cytosol | - | (P_littoralis_Contig188_5_2) or (P_littoralis_Contig127_88_1) or (P_littoralis_Contig188_8_1) | -
RXN-19009 | GDP-β-L-fucose + a β-D-GlcNAc-(1→2)-α-D-Man-(1→3)-[β-D-GlcNAc-(1→2)-α-D-Man-(1→6)]-[β-D-Xyl-(1→2)]-β-D-Man-(1→4)-β-D-GlcNAc-(1→4)-β-D-GlcNAc}-N-Asn-[protein] -> a β-D-GlcNAc-(1→2)-α-D-Man-(1→3)-[β-D-GlcNAc-(1→2)-α-D-Man-(1→6)]-[β-D-Xyl-(1→2)]-β-D-Man-(1→4)-β-D-GlcNAc-(1→4)-[α-L-Fuc-(1→3)]-β-D-GlcNAc}-N-Asn-[protein] + H+ + GDP | cytosol | - | P_littoralis_Contig1085_16_2 | -
RXN-19011 | 2 GDP-β-L-fucose + a β-D-Gal-(1→3)-β-D-GlcNAc-(1→2)-α-D-Man-(1→3)-[β-D-Gal-(1→3)-β-D-GlcNAc-(1→2)-α-D-Man-(1→6)]-[β-D-Xyl-(1→2)]-β-D-Man-(1→4)-β-D-GlcNAc-(1→4)-[α-L-Fuc-(1→3)]-β-D-GlcNAc-N-Asn-[protein] -> a β-D-Gal-(1→3)-[α-L-Fuc-(1→4)]-β-D-GlcNAc-(1→2)-α-D-Man-(1→3)-[β-D-Gal-(1→3)-[α-L-Fuc-(1→4)]-β-D-GlcNAc-(1→2)-α-D-Man-(1→6)]-[β-D-Xyl-(1→2)]-β-D-Man-(1→4)-β-D-GlcNAc-(1→4)-[α-L-Fuc-(1→3)]-β-D-GlcNAc-N-Asn-[protein] + 2 GDP + 2 H+ | cytosol | - | P_littoralis_Contig1085_16_2 | -

Genes: P_littoralis_Contig188_5_2, P_littoralis_Contig127_88_1, P_littoralis_Contig188_8_1, P_littoralis_Contig1085_16_2